Carbohydrate-active enzymes of one genome, by CAZy family (locus or protein name [GenBank protein]).
Glycoside Hydrolases (GH) in 66 proteins; GlycosylTransferases (GT) in 47 proteins; Polysaccharide Lyases (PL) in 5 proteins; Carbohydrate Esterases (CE) in 5 proteins; Carbohydrate-Binding Modules (CBM) in 9 proteins

GH1
  AKI40_2248 (BglH) [AMO48649.1]
  AKI40_0846 (BglA) [AMO47269.1]
  AKI40_1060 [AMO47481.1]
  AKI40_1528 (CelA) [AMO47940.1]
  AKI40_0036 [AMO46467.1]
  AKI40_2273 [AMO48674.1]
  AKI40_3780 [AMO50157.1]
  AKI40_0922 (GmuD) [AMO47345.1]
  AKI40_2247 [AMO48648.1]
  AKI40_1678 [AMO48089.1]
GH2
  AKI40_3865 (LacZ) [AMO50242.1]
GH3
  AKI40_2831 [AMO49219.1]
  AKI40_2628 (NagZ) [AMO49023.1]
  AKI40_1687 [AMO48098.1]
GH4
  AKI40_1339 [AMO47755.1]
  AKI40_1013 [AMO47436.1]
  AKI40_0013 [AMO46445.1]
GH8
  AKI40_0202 [AMO46632.1]
  AKI40_0888 (CelY) [AMO47311.1]
  AKI40_0210 (BcsZ) [AMO46640.1]
GH13
  AKI40_4453 [AMO50828.1]
  AKI40_0158 (MalS) [AMO46588.1]
  AKI40_1956 [AMO48365.1]
  AKI40_3057 (TreZ) [AMO49442.1]
  AKI40_3058 [AMO49443.1]
GH20
  AKI40_2153 [AMO48558.1]
GH23
  AKI40_4278 [AMO50653.1]
  AKI40_3503 [AMO49883.1]
  AKI40_1309 [AMO47725.1]
  AKI40_0798 (MltC) [AMO47221.1]
  AKI40_3618 [AMO49997.1]
  AKI40_2054 [AMO48461.1]
GH23+CBM50+CBM50
  AKI40_4077 (MltD) [AMO50454.1]
GH24
  AKI40_2797 [AMO49186.1]
  AKI40_1187 [AMO47605.1]
  AKI40_2478 [AMO48876.1]
  AKI40_1256 [AMO47673.1]
  AKI40_4426 [AMO50801.1]
  AKI40_2296 [AMO48697.1]
GH28
  AKI40_0883 (AdhA) [AMO47306.1]
GH31
  AKI40_2278 [AMO48679.1]
  AKI40_0094 (YicI) [AMO46525.1]
GH32
  AKI40_1120 [AMO47540.1]
GH33
  AKI40_3003 [AMO49388.1]
GH37
  AKI40_3496 (TreA) [AMO49876.1]
  AKI40_0225 (TreF) [AMO46655.1]
GH43
  AKI40_4170 [AMO50547.1]
GH43+CBM91
  AKI40_4004 [AMO50381.1]
GH73
  AKI40_2599 (FlgJ) [AMO48994.1]
GH77
  AKI40_0387 (MalQ) [AMO46815.1]
GH88
  AKI40_0728 [AMO47151.1]
GH102
  AKI40_0950 [AMO47373.1]
GH103
  AKI40_1076 [AMO47497.1]
GH104
  AKI40_2817 [AMO49205.1]
GH105
  AKI40_3594 [AMO49973.1]
  AKI40_4601 (YteR) [AMO50976.1]
GH154
  AKI40_0726 [AMO47149.1]
GH186
  AKI40_2567 [AMO48962.1]
  AKI40_3235 [AMO49615.1]
GHnc
  AKI40_0018 [AMO46450.1]
  AKI40_0159 [AMO46589.1]
  AKI40_2618 [AMO49013.1]
GT1
  AKI40_3359 [AMO49739.1]
GT2
  AKI40_0326 [AMO46754.1]
  AKI40_1734 [AMO48144.1]
  AKI40_2568 (MdoH) [AMO48963.1]
  AKI40_0121 [AMO46551.1]
  AKI40_0119 [AMO46549.1]
  AKI40_1752 (fragment) [AMO48162.1]
  AKI40_0208 [AMO46638.1]
  AKI40_1730 [AMO48140.1]
  AKI40_0134 [AMO46564.1]
  AKI40_0198 [AMO46628.1]
  AKI40_0311 [AMO46739.1]
  AKI40_0894 [AMO47317.1]
  AKI40_3361 [AMO49741.1]
GT2+GT2
  AKI40_1967 [AMO48376.1]
GT2+GT4
  AKI40_1965 [AMO48374.1]
GT4
  AKI40_0122 [AMO46552.1]
  AKI40_1739 [AMO48149.1]
  AKI40_1745 [AMO48155.1]
  AKI40_0123 (WabG) [AMO46553.1]
GT5
  AKI40_0379 (GlgA) [AMO46807.1]
GT9
  AKI40_0126 [AMO46556.1]
  AKI40_0129 (RfaC) [AMO46559.1]
  AKI40_0124 [AMO46554.1]
  AKI40_0130 (RfaF) [AMO46560.1]
GT19
  AKI40_4107 (LpxB) [AMO50484.1]
GT20
  AKI40_2002 (OtsA) [AMO48411.1]
GT26
  AKI40_4796 [AMO51169.1]
GT28
  AKI40_4191 [AMO50567.1]
GT30
  AKI40_0120 [AMO46550.1]
GT35
  AKI40_0380 (GlgP) [AMO46808.1]
  AKI40_0386 (MalP) [AMO46814.1]
GT51
  AKI40_4140 [AMO50517.1]
  AKI40_0405 (MrcA) [AMO46833.1]
  AKI40_1342 [AMO47758.1]
  AKI40_0569 [AMO46993.1]
GT56
  AKI40_4798 [AMO51171.1]
GT73
  AKI40_0128 [AMO46558.1]
GT83
  AKI40_0314 (ArnT) [AMO46742.1]
GT112
  AKI40_2850 [AMO49238.1]
GT119
  AKI40_4192 (FtsW) [AMO50568.1]
  AKI40_2120 (MrdB) [AMO48525.1]
GT120
  AKI40_4797 (WzyE) [AMO51170.1]
GT121
  AKI40_0127 [AMO46557.1]
GTnc
  AKI40_1763 [AMO48173.1]
  AKI40_1732 [AMO48142.1]
PL2
  AKI40_3762 [AMO50139.1]
PL5
  AKI40_3131 (AlgL) [AMO49514.1]
PL9
  AKI40_4954 [AMO51326.1]
PL22
  AKI40_0911 [AMO47334.1]
  AKI40_0905 [AMO47328.1]
CE4
  AKI40_4069 [AMO50446.1]
CE8
  AKI40_0772 [AMO47195.1]
  AKI40_2216 [AMO48618.1]
CE9
  AKI40_2147 [AMO48552.1]
CE11
  AKI40_4185 (LpxC) [AMO50561.1]
CBM34+GH13
  AKI40_3939 [AMO50316.1]
CBM48+GH13
  AKI40_0376 [AMO46804.1]
  AKI40_3059 [AMO49444.1]
  AKI40_0377 [AMO46805.1]
CBM50
  AKI40_0863 (YgeR) [AMO47286.1]
  AKI40_0970 (NlpD) [AMO47393.1]
  AKI40_3573 (YebA) [AMO49952.1]

Together, these records describe Enterobacter sp. FY-07.